L-leucine biosynthesis in Acetomicrobium thermoterrenum DSM 13490

Class: Amino-acid biosynthesis. Proteins placed by automatic annotation (unreviewed entries).

Sub-pathway: L-leucine from 3-methyl-2-oxobutanoate
Step 1 of 4: 2-isopropylmalate synthase (EC 2.3.3.13). Genes: leuA (SAMN03080603_01406, A0A1H3G8R7)
  3-methyl-2-oxobutanoate + acetyl-CoA + H2O = (2S)-2-isopropylmalate + CoA + H(+) [RHEA:21524]
Step 2 of 4: 3-isopropylmalate dehydratase (EC 4.2.1.33). Genes: leuD (SAMN03080603_00387, A0A1H3E2M1), leuC (SAMN03080603_00388, A0A1H3E2P4), leuC (SAMN03080603_01123, A0A1H3FJ19), leuD (SAMN03080603_01122, A0A1H3FL04), leuC (SAMN03080603_01842, A0A1H3HA30), leuD (SAMN03080603_01843, A0A1H3HBX2)
  (2R,3S)-3-isopropylmalate = (2S)-2-isopropylmalate [RHEA:32287]
Step 4 of 4: branched-chain-amino-acid transaminase (EC 2.6.1.42). Genes: ilvE (SAMN03080603_01274, A0A1H3FXE4)
  L-valine + 2-oxoglutarate = 3-methyl-2-oxobutanoate + L-glutamate [RHEA:24813]
  L-leucine + 2-oxoglutarate = 4-methyl-2-oxopentanoate + L-glutamate [RHEA:18321]
  L-isoleucine + 2-oxoglutarate = (S)-3-methyl-2-oxopentanoate + L-glutamate [RHEA:24801]
